EMBL GEMs Magnetospirillum caucaseum SO 1: Sulfur metabolism
Organism: Magnetospirillum caucaseum SO 1
5 reactions and 4 genes.
The model file names no subsystems; reactions are grouped by the subsystem or pathway that their identifiers have in BiGG, VMH, KEGG or MetaCyc, so a group may be only a fragment of its pathway.

1. Adenosine 5'-phosphosulfate reductase;, EC 1.8.4.10
   Adenosine 5'-phosphosulfate + Reduced thioredoxin => AMP + 2 H+ + Sulfite + Oxidized thioredoxin  (cytosol)
   Genes: WP_008613549.1

2. Sulfite reductase (ferredoxin dependent)
   8 H+ + Sulfite + 3 Ferredoxin (reduced form 4:2) => 3 H2O + Hydrogen sulfide + 3 Ferredoxin (oxidized form 4:2)  (cytosol)
   Genes: WP_008618013.1 and WP_008618014.1

3. Sulfite reductase (NADPH2), EC 1.8.1.2
   5 H+ + 3 Nicotinamide adenine dinucleotide phosphate - reduced + Sulfite => 3 H2O + Hydrogen sulfide + 3 Nicotinamide adenine dinucleotide phosphate  (cytosol)
   Genes: WP_008618013.1 and WP_008618014.1

4. FMNH2 dependent monooxygenase
   Reduced FMN + O2 + Taurine => Aminoacetaldehyde + FMN + H+ + H2O + Sulfite  (cytosol)

5. Aminoacetaldehyde oxidation
   Aminoacetaldehyde + H2O + Nicotinamide adenine dinucleotide => Glycine + 2 H+ + Nicotinamide adenine dinucleotide - reduced  (cytosol)
   Genes: WP_008618120.1